# Glutamatergic synapse - Rhinolophus ferrumequinum (greater horseshoe bat)
KEGG pathway rfq04724
Organism: Rhinolophus ferrumequinum (greater horseshoe bat) (Eukaryotes > Animals > Mammals > Chiroptera)
Genes are placed on KEGG's reference pathway by orthology. The organism may not use every step.
Class: Organismal Systems > Nervous system

Interactions and regulation (reference wiring, genes placed by orthology)
* GRM7 activates GNAI1 group (GNAI1, GNAI3, GNAI2, GNAO1, GNB1, GNB2, GNB3, GNB4, GNB5, GNG2, GNG3, GNG4, GNG5, GNG7, GNG8, GNG10, GNG11, GNG12, GNG14, GNG13, GNGT1, GNGT2, 117013994 [GNG5]).
* GNAI1 group activates KCNJ3.
* GNAI1 group inhibits ADCY1 group (ADCY1, ADCY2, ADCY3, ADCY4, ADCY5, ADCY6, ADCY7, ADCY8, ADCY9) and CACNA1A.
* ADCY1 group activates 3',5'-Cyclic AMP.
* 3',5'-Cyclic AMP activates PRKACB/PRKACA.
* KCNJ3 inhibits CACNA1A.
* LZTS3 binds SHANK3/SHANK2.
* SHANK3/SHANK2 binds HOMER2/HOMER1/HOMER3.
* HOMER2/HOMER1/HOMER3 binds HOMER2/HOMER1/HOMER3.
* HOMER2/HOMER1/HOMER3 binds GRM1/GRM5.
* GRM1/GRM5 activates GRIN1 group (GRIN1, GRIN2A, GRIN2B, GRIN2C, GRIN2D, GRIN3A, GRIN3B), TRPC1, GNAQ and GNAS/117015708 [GNAS].
* GRM1/GRM5 binds HOMER2/HOMER1/HOMER3.
* GRM1/GRM5 binds NCDN.
* GRIN1 group binds DLG4.
* DLG4 binds DLGAP1.
* DLGAP1 binds SHANK3/SHANK2.
* GNAS/117015708 [GNAS] activates ADCY1 group.
* ADCY1 group activates L-Glutamine.
* L-Glutamine activates PRKACB/PRKACA.
* GNAQ activates PLCB1 group (PLCB1, PLCB4, PLCB2, PLCB3).
* PLCB1 group activates D-myo-Inositol 1,4,5-trisphosphate and Diacylglycerol.
* Diacylglycerol activates PRKCA/PRKCB/PRKCG.
* PRKCA/PRKCB/PRKCG activates PLA2G4A group (PLA2G4A, PLA2G4F, PLA2G4E, PLA2G4D), PLD2/PLD1 and MAPK1.
* D-myo-Inositol 1,4,5-trisphosphate activates ITPR1/ITPR2/ITPR3.
* HOMER2/HOMER1/HOMER3 binds ITPR1/ITPR2/ITPR3.
* PPP3CA group (PPP3CA, PPP3CB, PPP3CC, PPP3R2, PPP3R1) activates GRM1/GRM5.
* L-Glutamate activates GRM5, GRM3, GRM4/GRM8, GRM2/GRM3, GRIK1 group (GRIK1, GRIK2, GRIK3, GRIK4, GRIK5), GRIA1 group (GRIA1, GRIA2, GRIA3, GRIA4), GRIN1 group, GRM1/GRM5, GRM4/GRM6 and GRM7/GRM8.
* GRM2/GRM3 activates GNAI1 group and GRK3/GRK2.
* GRM4/GRM8 activates GNAI1 group.
* GRM2/GRM3 activates GNAI3 group (GNAI1, GNAI3, GNAI2, GNAO1).
* GNAI3 group inhibits ADCY1 group.
* GRM7/GRM8 activates GNAI3 group.
* GRM4/GRM6 activates GNAI3 group.
* Calcium cation activates PRKCA/PRKCB/PRKCG.

Genes
* GRK3 (117017286): beta-adrenergic receptor kinase 2 isoform X1 [K00910; EC 2.7.11.15]
* GRK2 (117030570): beta-adrenergic receptor kinase 1 [K00910; EC 2.7.11.15]
* PLD2 (117013723): phospholipase D2 isoform X1 [K01115; EC 3.1.4.4]
* PLD1 (117034828): phospholipase D1 isoform X1 [K01115; EC 3.1.4.4]
* GLS (117025726): glutaminase kidney isoform, mitochondrial isoform X1 [K01425; EC 3.5.1.2]
* GLS2 (117028480): glutaminase liver isoform, mitochondrial isoform X1 [K01425; EC 3.5.1.2]
* GLUL (117014438): glutamine synthetase [K01915; EC 6.3.1.2]
* 117021215: LOW QUALITY PROTEIN: glutamine synthetase-like [K01915; EC 6.3.1.2]
* 117026955: glutamine synthetase-like [K01915; EC 6.3.1.2]
* 117032407: glutamine synthetase-like [K01915; EC 6.3.1.2]
* PRKCA (117012818): protein kinase C alpha type isoform X1 [K02677; EC 2.7.11.13]
* CACNA1A (117037598): voltage-dependent P/Q-type calcium channel subunit alpha-1A isoform X1 [K04344]
* PRKACB (117027001): cAMP-dependent protein kinase catalytic subunit beta isoform X1 [K04345; EC 2.7.11.11]
* PRKACA (117037860): cAMP-dependent protein kinase catalytic subunit alpha [K04345; EC 2.7.11.11]
* GNG12 (117027381): guanine nucleotide-binding protein G(I)/G(S)/G(O) subunit gamma-12 [K04347]
* GNG14 (117038030): putative guanine nucleotide-binding protein G(I)/G(S)/G(O) subunit gamma-14 [K04347]
* PPP3CA (117022051): serine/threonine-protein phosphatase 2B catalytic subunit alpha isoform isoform X1 [K04348; EC 3.1.3.16]
* PPP3CB (117035970): LOW QUALITY PROTEIN: serine/threonine-protein phosphatase 2B catalytic subunit beta isoform [K04348; EC 3.1.3.16]
* PPP3CC (117037738): serine/threonine-protein phosphatase 2B catalytic subunit gamma isoform isoform X1 [K04348; EC 3.1.3.16]
* MAPK1 (117017296): mitogen-activated protein kinase 1 [K04371; EC 2.7.11.24]
* GNAO1 (117034411): guanine nucleotide-binding protein G(o) subunit alpha isoform X1 [K04534]
* GNB1 (117026721): guanine nucleotide-binding protein G(I)/G(S)/G(T) subunit beta-1 [K04536]
* GNB2 (117025270): guanine nucleotide-binding protein G(I)/G(S)/G(T) subunit beta-2 [K04537]
* GNB4 (117014467): guanine nucleotide-binding protein subunit beta-4 [K04538]
* GNB5 (117023601): guanine nucleotide-binding protein subunit beta-5 [K04539]
* GNG3 (117030010): guanine nucleotide-binding protein G(I)/G(S)/G(O) subunit gamma-3 [K04540]
* GNG4 (117018688): guanine nucleotide-binding protein G(I)/G(S)/G(O) subunit gamma-4 [K04541]
* 117013994: guanine nucleotide-binding protein G(I)/G(S)/G(O) subunit gamma-5-like [K04542]
* GNG5 (117026503): guanine nucleotide-binding protein G(I)/G(S)/G(O) subunit gamma-5 [K04542]
* GNG7 (117037607): guanine nucleotide-binding protein G(I)/G(S)/G(O) subunit gamma-7 [K04543]
* GNG8 (117035136): guanine nucleotide-binding protein G(I)/G(S)/G(O) subunit gamma-8 [K04544]
* GNG10 (117032086): guanine nucleotide-binding protein G(I)/G(S)/G(O) subunit gamma-10 [K04545]
* GNG11 (117012111): guanine nucleotide-binding protein G(I)/G(S)/G(O) subunit gamma-11 [K04546]
* GNG13 (117019395): guanine nucleotide-binding protein G(I)/G(S)/G(O) subunit gamma-13 [K04547]
* GNGT1 (117012455): guanine nucleotide-binding protein G(T) subunit gamma-T1 [K04548]
* GNGT2 (117013107): guanine nucleotide-binding protein G(I)/G(S)/G(O) subunit gamma-T2 [K04549]
* GRM1 (117020443): metabotropic glutamate receptor 1 isoform X1 [K04603]
* GRM5 (117030808): metabotropic glutamate receptor 5 isoform X1 [K04604]
* GRM2 (117036546): metabotropic glutamate receptor 2 [K04605]
* GRM3 (117012514): metabotropic glutamate receptor 3 [K04606]
* GRM4 (117019399): metabotropic glutamate receptor 4 isoform X1 [K04607]
* GRM6 (117016662): metabotropic glutamate receptor 6 [K04608]
* GRM7 (117037320): metabotropic glutamate receptor 7 isoform X1 [K04609]
* GRM8 (117018342): metabotropic glutamate receptor 8 isoform X1 [K04610]
* GNAI1 (117012484): guanine nucleotide-binding protein G(i) subunit alpha-1 [K04630]
* GNAI3 (117014645): guanine nucleotide-binding protein G(i) subunit alpha [K04630]
* GNAI2 (117036905): guanine nucleotide-binding protein G(i) subunit alpha-2 [K04630]
* GNAS (117015705): guanine nucleotide-binding protein G(s) subunit alpha isoforms XLas isoform X1 [K04632]
* 117015708: neuroendocrine secretory protein 55 [K04632]
* GNAQ (117031869): guanine nucleotide-binding protein G(q) subunit alpha [K04634]
* CACNA1C (117029264): voltage-dependent L-type calcium channel subunit alpha-1C isoform X1 [K04850]
* CACNA1D (117036785): voltage-dependent L-type calcium channel subunit alpha-1D isoform X1 [K04851]
* ITPR1 (117037173): inositol 1,4,5-trisphosphate receptor type 1 isoform X1 [K04958]
* ITPR2 (117028439): inositol 1,4,5-trisphosphate receptor type 2 isoform X1 [K04959]
* ITPR3 (117020871): inositol 1,4,5-trisphosphate receptor type 3 [K04960]
* TRPC1 (117033369): short transient receptor potential channel 1 isoform X1 [K04964]
* KCNJ3 (117026238): G protein-activated inward rectifier potassium channel 1 [K04997]
* GRIA1 (117016597): glutamate receptor 1 isoform X1 [K05197]
* GRIA2 (117037765): glutamate receptor 2 isoform X1 [K05198]
* GRIA3 (117025886): glutamate receptor 3 isoform X1 [K05199]
* GRIA4 (117030472): glutamate receptor 4 isoform X1 [K05200]
* GRIK1 (117011956): glutamate receptor ionotropic, kainate 1 isoform X1 [K05201]
* GRIK2 (117018662): glutamate receptor ionotropic, kainate 2 isoform X1 [K05202]
* GRIK3 (117027365): glutamate receptor ionotropic, kainate 3 isoform X1 [K05203]
* GRIK4 (117017867): glutamate receptor ionotropic, kainate 4 isoform X1 [K05204]
* GRIK5 (117035061): glutamate receptor ionotropic, kainate 5 isoform X1 [K05205]
* GRIN1 (117031907): glutamate receptor ionotropic, NMDA 1 isoform X1 [K05208]
* GRIN2A (117019640): glutamate receptor ionotropic, NMDA 2A [K05209]
* GRIN2B (117029473): glutamate receptor ionotropic, NMDA 2B [K05210]
* GRIN2C (117013780): glutamate receptor ionotropic, NMDA 2C isoform X1 [K05211]
* GRIN2D (117034330): glutamate receptor ionotropic, NMDA 2D [K05212]
* GRIN3A (117032504): glutamate receptor ionotropic, NMDA 3A [K05213]
* GRIN3B (117037567): glutamate receptor ionotropic, NMDA 3B [K05214]
* SLC1A1 (117032255): solute carrier family 1 (neuronal/epithelial high affinity glutamate transporter), member 1 [K05612]
* SLC1A2 (117031235): solute carrier family 1 (glial high affinity glutamate transporter), member 2 [K05613]
* SLC1A3 (117024827): excitatory amino acid transporter 1 [K05614]
* SLC1A6 (117038546): solute carrier family 1 (high affinity glutamate/aspartate transporter), member 6 [K05617]
* SLC1A7 (117027324): solute carrier family 1 (glutamate transporter), member 7 [K05618]
* PLCB1 (117015870): 1-phosphatidylinositol 4,5-bisphosphate phosphodiesterase beta-1 isoform X1 [K05858; EC 3.1.4.11]
* PLCB4 (117015942): 1-phosphatidylinositol 4,5-bisphosphate phosphodiesterase beta-4 isoform X1 [K05858; EC 3.1.4.11]
* PLCB2 (117024110): 1-phosphatidylinositol 4,5-bisphosphate phosphodiesterase beta-2 [K05858; EC 3.1.4.11]
* PLCB3 (117030619): 1-phosphatidylinositol 4,5-bisphosphate phosphodiesterase beta-3 [K05858; EC 3.1.4.11]
* PPP3R2 (117032505): calcineurin subunit B type 2 [K06268]
* PPP3R1 (117033213): calcineurin subunit B type 1 isoform X1 [K06268]
* GNB3 (117028938): guanine nucleotide-binding protein G(I)/G(S)/G(T) subunit beta-3 [K07825]
* GNG2 (117023859): guanine nucleotide-binding protein G(I)/G(S)/G(O) subunit gamma-2 isoform X1 [K07826]
* ADCY1 (117012305): adenylate cyclase type 1 isoform X1 [K08041; EC 4.6.1.1]
* ADCY2 (117025090): adenylate cyclase type 2 [K08042; EC 4.6.1.1]
* ADCY3 (117032856): adenylate cyclase type 3 isoform X1 [K08043; EC 4.6.1.1]
* ADCY4 (117024169): adenylate cyclase type 4 isoform X1 [K08044; EC 4.6.1.1]
* ADCY5 (117031053): adenylate cyclase type 5 isoform X1 [K08045; EC 4.6.1.1]
* ADCY6 (117028303): adenylate cyclase type 6 [K08046; EC 4.6.1.1]
* ADCY7 (117034378): adenylate cyclase type 7 isoform X1 [K08047; EC 4.6.1.1]
* ADCY8 (117033942): adenylate cyclase type 8 isoform X1 [K08048; EC 4.6.1.1]
* ADCY9 (117019474): adenylate cyclase type 9 [K08049; EC 4.6.1.1]
* DLG4 (117012845): discs large protein 4 [K11828]
* SLC17A8 (117028641): MFS transporter, ACS family, solute carrier family 17 (sodium-dependent inorganic phosphate cotransporter), member 6/7/8 [K12302]
* SLC17A6 (117029596): MFS transporter, ACS family, solute carrier family 17 (sodium-dependent inorganic phosphate cotransporter), member 6/7/8 [K12302]
* SLC17A7 (117035294): MFS transporter, ACS family, solute carrier family 17 (sodium-dependent inorganic phosphate cotransporter), member 6/7/8 [K12302]
* SLC38A3 (117037002): solute carrier family 38 (sodium-coupled neutral amino acid transporter), member 3 [K13576]
* SLC38A2 (117028317): solute carrier family 38 (sodium-coupled neutral amino acid transporter), member 2 [K14207]
* SLC38A1 (117028204): solute carrier family 38 (sodium-coupled neutral amino acid transporter), member 1 [K14990]
* DLGAP1 (117011648): disks large-associated protein 1 isoform X1 [K15008]
* SHANK3 (117028689): SH3 and multiple ankyrin repeat domains protein [K15009]
* SHANK2 (117030074): SH3 and multiple ankyrin repeat domains protein [K15009]
* HOMER2 (117018877): homer [K15010]
* HOMER1 (117024915): homer [K15010]
* HOMER3 (117037677): homer [K15010]
* PLA2G4A (117014282): cytosolic phospholipase A2 [K16342; EC 3.1.1.4]
* PLA2G4F (117022803): cytosolic phospholipase A2 zeta isoform X1 [K16342; EC 3.1.1.4]
* PLA2G4E (117022823): cytosolic phospholipase A2 epsilon [K16342; EC 3.1.1.4]
* PLA2G4D (117023696): cytosolic phospholipase A2 delta [K16342; EC 3.1.1.4]
* PRKCB (117019414): protein kinase C beta type isoform X1 [K19662; EC 2.7.11.13]
* PRKCG (117035150): protein kinase C gamma type [K19663; EC 2.7.11.13]
* LZTS3 (117015921): leucine zipper putative tumor suppressor 3 [K26472]
* NCDN (117026958): neurochondrin [K27819]
